Organism: Pseudorhodobacter turbinis S12M18, genome GCF_005234135.1 (Alphaproteobacteria); 2 of 3 orthologous groups of one pathway present.

- SrkA, Homoserine kinase (COG2334; EC 2.7.1.39): EOK75_RS00260 (WP_137192085.1, 370 aa), EOK75_RS09895 (WP_137193816.1, 312 aa), EOK75_RS12710 (WP_168199242.1, 717 aa), EOK75_RS19705 (WP_137195688.1, 329 aa)
  L-homoserine + ATP = O-phospho-L-homoserine + ADP + H(+)
- ThrC, Threonine synthase (COG0498; EC 4.2.3.1): EOK75_RS19830 (WP_137195712.1, 461 aa)
  O-phospho-L-homoserine + H2O = L-threonine + phosphate
Not found in this genome: ThrB (COG0083)

Pathway or system: Threonine biosynthesis.
